A KEGG organism pathway
Organism: Thermoleptolyngbya oregonensis (Prokaryotes > Bacteria > Cyanobacteriota > Thermoleptolyngbya)
Projected from a reference pathway through KEGG orthologs, so not all of it need apply to this organism.

[Genes]
  recJ (HNI00_11200): single-stranded-DNA-specific exonuclease RecJ [K07462; EC 3.1.-.-]
  recJ (HNI00_13500): single-stranded-DNA-specific exonuclease RecJ [K07462; EC 3.1.-.-]
  HNI00_09995: single-stranded DNA-binding protein [K03111]
  HNI00_12710: single-stranded DNA-binding protein [K03111]
  recF (HNI00_17705): DNA replication/repair protein RecF [K03629]
  recR (HNI00_07205): recombination protein RecR [K06187]
  recA (HNI00_06240): recombinase RecA [K03553]
  ruvA (HNI00_08440): Holliday junction branch migration protein RuvA [K03550]
  ruvB (HNI00_12935): Holliday junction branch migration DNA helicase RuvB [K03551; EC 5.6.2.4]
  ruvC (HNI00_08550): crossover junction endodeoxyribonuclease RuvC [K01159; EC 3.1.21.10]
  recG (HNI00_06145): ATP-dependent DNA helicase RecG [K03655; EC 5.6.2.4]
  HNI00_09210: DNA polymerase III subunit alpha [K02337; EC 2.7.7.7]
  HNI00_04775: DNA polymerase III subunit beta [K02338; EC 2.7.7.7]
  holA (HNI00_13650): DNA polymerase III subunit delta [K02340; EC 2.7.7.7]
  holB (HNI00_18485): DNA polymerase III subunit delta' [K02341; EC 2.7.7.7]
  HNI00_18210: 3'-5' exonuclease [K02342; EC 2.7.7.7]
  priA (HNI00_05135): primosomal protein N' [K04066; EC 5.6.2.4]

This pathway is Homologous recombination - Thermoleptolyngbya oregonensis.
KEGG pathway tog03440
Class: Genetic Information Processing > Replication and repair
